Organism: Cucumis sativus L.
Source: MapMan bin assignment (PLAZA 5.0)

Genes assigned to this bin (2):
- CsaV3_1G017090
- CsaV3_UNG045320

MapMan bin: Vesicle trafficking > post-Golgi trafficking > target membrane fusion > regulation > regulatory ATPase (NSF/SEC18)
Identifier: 22.3.5.2.4
Parent bin: Vesicle trafficking > post-Golgi trafficking > target membrane fusion > regulation
